# Carbon fixation pathways in prokaryotes - Xenorhabdus budapestensis
KEGG pathway xbu00720
Organism: Xenorhabdus budapestensis (Prokaryotes > Bacteria > Enterobacteria > Xenorhabdus)
Derived from the reference map by orthology, which does not show that the pathway is active here.
Class: Metabolism > Energy metabolism

Carbon fixation is an important pathway for autotrophs living in various environments. Plants and cyanobacteria fix CO2 as organic compounds using solar energy mainly by the reductive pentose phosphate cycle (also called Calvin cycle, Calvin-Benson cycle, or Calvin-Benson-Bassham cycle). There are, at least, five additional carbon fixation pathways known to exist in autotrophic bacteria and archaea, which differ in reducing compounds, energy source, and oxygen sensitivity of enzymes. (i) The reductive citric acid cycle (Arnon-Buchanan cycle) is found in microaerophiles and anaerobes, such as green sulfur bacteria. In one complete turn of this cycle, four molecules of CO2 are fixed by the enzymes that are sensitive to oxygen, resulting in the production of one molecule of oxaloacetate, which is itself an intermediate of the cycle. (ii) The reductive acetyl-CoA pathway (Wood-Ljungdahl pathway) is found in strictly anaerobic bacteria and archaea (Proteobacteria, Planctomycetes, Spirochaetes, and Euryarchaeota), some of which are methane-forming. A bifunctional enzyme, carbon monoxide dehydrogenase/acetyl-CoA synthase, catalyzes the reactions from CO2 to CO and from CO2 to a methyl group, and then to generate acetyl-CoA. (iii) The 3-hydroxypropionate bicycle is found in some green non-sulphur bacteria of the family Chloroflexaceae. In one complete turn of this bicycle, three molecules of bicarbonate are converted into one molecule of pyruvate. In addition, this bicycle provides the secondary benefit of useful intermediates for biosynthesis: acetyl-CoA, glyoxylate, and succinyl-CoA. (iv) The hydroxypropionate-hydroxybutyrate cycle is found in aerobic Crenarchaeota, Acidianus, Metallosphaera, and Sulfolobales. Some of the intermediates and the carboxylation reactions are the same as in the 3-hydroxypropionate bicycle. One complete turn of this cycle generates two molecules of acetyl-CoA, one of which is reutilized in the the cycle and the other is removed for cell material biosynthesis. (v) The dicarboxylate-hydroxybutyrate cycle was named after its intermediates: succinate (a kind of dicarboxylate) and hydroxybutyrate. This cycle has been found only in Ignicoccus hospitals, a strictly anaerobic hyperthermophilic archaea. Recent genome study suggests that this cycle may exist in Desulfurococcales (to which Ignicoccus belongs) and Thermoproteales (a taxon close to the origin of archaea). The first half of the cycle, from acetyl-CoA to succinate-CoA, corresponds to the reductive citric acid cycle and the latter half of the cycle, from succinate-CoA to two molecules of acetyl-CoA, corresponds to the hydroxypropionate-hydroxybutyrate cycle.

## Phosphate acetyltransferase-acetate kinase pathway, acetyl-CoA => acetate (module M00579, complete in this genome)
(1) Acetyl-CoA <=> Acetyl phosphate. Acetyl-CoA + Orthophosphate <=> CoA + Acetyl phosphate (R00230, EC 2.3.1.8). Catalysed by phosphate acetyltransferase: pta (HGO23_07680).
(2) Acetyl phosphate <=> Acetate. ATP + Acetate <=> ADP + Acetyl phosphate (R00315, EC 2.7.2.1). Catalysed by acetate kinase: ackA (HGO23_07685).

## Reductive citrate cycle (Arnon-Buchanan cycle) (module M00173, partly present)
(1) Acetyl-CoA => Pyruvate. Reaction R01196 or R10866. No gene is listed for this step.
(2) Pyruvate => Phosphoenolpyruvate. ATP + Pyruvate + H2O <=> AMP + Phosphoenolpyruvate + Orthophosphate (R00199, EC 2.7.9.2). Catalysed by pyruvate, water dikinase: ppsA (HGO23_09080).
(3) Phosphoenolpyruvate => Oxaloacetate. Orthophosphate + Oxaloacetate <=> H2O + Phosphoenolpyruvate + CO2 (R00345, EC 4.1.1.31). Catalysed by phosphoenolpyruvate carboxylase: ppc (HGO23_18770).
(4) Oxaloacetate => (S)-Malate. (S)-Malate + NAD+ <=> Oxaloacetate + NADH + H+ (R00342, EC 1.1.1.37). Catalysed by malate dehydrogenase: mdh (HGO23_17805).
(5) (S)-Malate <=> Fumarate. (S)-Malate <=> Fumarate + H2O (R01082, EC 4.2.1.2). Catalysed by fumarate hydratase, class II: fumC (HGO23_09895).
(6) Fumarate <=> Succinate. Quinone + Succinate <=> Hydroquinone + Fumarate (R02164, EC 1.3.5.1). Catalysed by succinate dehydrogenase flavoprotein subunit: sdhA (HGO23_13430); succinate dehydrogenase iron-sulfur subunit: HGO23_13425; succinate dehydrogenase cytochrome b subunit: sdhC (HGO23_13440); succinate dehydrogenase membrane anchor subunit: sdhD (HGO23_13435); succinate dehydrogenase flavoprotein subunit: frdA (HGO23_01730); succinate dehydrogenase iron-sulfur subunit: HGO23_01725; succinate dehydrogenase subunit C: frdC (HGO23_01720); succinate dehydrogenase subunit D: frdD (HGO23_01715).
(7) Succinate => Succinyl-CoA. ATP + Succinate + CoA <=> ADP + Orthophosphate + Succinyl-CoA (R00405, EC 6.2.1.5). Catalysed by succinyl-CoA synthetase alpha subunit: sucD (HGO23_13405); succinyl-CoA synthetase beta subunit: sucC (HGO23_13410).
(8) Succinyl-CoA => 2-Oxoglutarate. Reaction R01197. No gene is listed for this step.
(9) 2-Oxoglutarate => Isocitrate. Isocitrate + NADP+ <=> 2-Oxoglutarate + CO2 + NADPH + H+ (R00267, EC 1.1.1.42). Catalysed by isocitrate dehydrogenase: icd (HGO23_08480).
(10) Isocitrate => cis-Aconitate. Isocitrate <=> cis-Aconitate + H2O (R01900, EC 4.2.1.3). Catalysed by aconitate hydratase 2 / 2-methylisocitrate dehydratase: acnB (HGO23_15670); aconitate hydratase A / 2-methylisocitrate dehydratase: acnA (HGO23_09755).
(11) cis-Aconitate => Citrate. Citrate <=> cis-Aconitate + H2O (R01325, EC 4.2.1.3). Catalysed by aconitate hydratase 2 / 2-methylisocitrate dehydratase: acnB; aconitate hydratase A / 2-methylisocitrate dehydratase: acnA.
(12) Citrate => (3S)-Citryl-CoA. Reaction R01322. No gene is listed for this step.
(13) (3S)-Citryl-CoA => Oxaloacetate + Acetyl-CoA. Reaction R00354. No gene is listed for this step.

## Further reactions
* Acetyl-CoA => Malonyl-CoA. ATP + Acetyl-CoA + HCO3- <=> ADP + Orthophosphate + Malonyl-CoA (R00742, EC 6.4.1.2). Catalysed by acetyl-CoA carboxylase, biotin carboxylase subunit: accC (HGO23_01885); acetyl-CoA carboxylase carboxyl transferase subunit alpha: accA (HGO23_16600); acetyl-CoA carboxylase carboxyl transferase subunit beta: accD (HGO23_07525); acetyl-CoA carboxylase biotin carboxyl carrier protein: accB (HGO23_01890).
* 10-Formyltetrahydrofolate => 5,10-Methenyltetrahydrofolate. 5,10-Methenyltetrahydrofolate + H2O <=> 10-Formyltetrahydrofolate + H+ (R01655, EC 3.5.4.9). Catalysed by methylenetetrahydrofolate dehydrogenase (NADP+) / methenyltetrahydrofolate cyclohydrolase: folD (HGO23_03950).
* 5,10-Methenyltetrahydrofolate => 5,10-Methylenetetrahydrofolate. 5,10-Methylenetetrahydrofolate + NADP+ <=> 5,10-Methenyltetrahydrofolate + NADPH (R01220, EC 1.5.1.5). Catalysed by methylenetetrahydrofolate dehydrogenase (NADP+) / methenyltetrahydrofolate cyclohydrolase: folD.
* 5,10-Methylenetetrahydrofolate => 5-Methyltetrahydrofolate. 5-Methyltetrahydrofolate + NAD+ <=> 5,10-Methylenetetrahydrofolate + NADH + H+ (R07168, EC 1.5.1.54). Catalysed by methylenetetrahydrofolate reductase (NADH): metF (HGO23_18760).
* Acetate => Acetyl-CoA. ATP + Acetate + CoA <=> AMP + Diphosphate + Acetyl-CoA (R00235, EC 6.2.1.1). Catalysed by acetyl-CoA synthetase: acs (HGO23_00295).

## Modules complete in this genome
* Phosphate acetyltransferase-acetate kinase pathway, acetyl-CoA => acetate (M00579)
